A KEGG organism pathway
Organism: Gasterosteus aculeatus (three-spined stickleback) (Eukaryotes > Animals > Fishes > other Teleostei)
The steps and any description are KEGG's general ones. This genome's genes are matched to them by orthology.

[Interactions and regulation (reference wiring, genes placed by orthology)]
- col1a1b group (col1a1b, col1a2, col1a1a, col2a1a, col2a1b, col4a5, col4a6, col4a3, col4a4, col4a2, col4a1, col6a1, col6a2, col9a1b, col9a1a, col9a2, col9a3, 120815630 [COL4A], 120816318 [COL4A], 120810448 [COL6A], 120810449 [COL6A], 120833652 [COL6A], 120833843 [COL6A], 120826284 [COL9A]) activates the complex of itgb1a/120816084 [ITGB1] + itga1.
- lamc1 group (lamc1, lamb1a, lamb1b, lama2, lama1, lama5, lama4, lamb2l, lamb2, lamb4, lamc2, lamc3, 120815920 [LAMA3_5], 120834847 [LAMB3]) activates the complex of itgb1a/120816084 [ITGB1] + itga1.
- col1a1b group activates the complex of 120831157 [ITGA2] + itgb1a/120816084 [ITGB1].
- lamc1 group activates the complex of 120831157 [ITGA2] + itgb1a/120816084 [ITGB1].
- fn1b/fn1a activates the complex of itga8 + itgb1a/120816084 [ITGB1].
- vtnb/vtna activates the complex of itga8 + itgb1a/120816084 [ITGB1].
- tnxba group (tnxba, tnr, tnn, tnc, 120831560 [TN]) activates the complex of itga8 + itgb1a/120816084 [ITGB1].
- The complex of npnta + frem2b group (frem2b, frem1a, frem2a, frem1b) activates the complex of itga8 + itgb1a/120816084 [ITGB1].
- vtnb/vtna activates the complex of itgav + 120818890 [ITGB3]/120828437 [ITGB3].
- fn1b/fn1a activates the complex of itgav + 120818890 [ITGB3]/120828437 [ITGB3].
- vwf activates the complex of itgav + 120818890 [ITGB3]/120828437 [ITGB3].
- col1a1b group activates 120808656 [CD44]/120812258 [CD44].
- 120808656 [CD44]/120812258 [CD44] is linked to Hyaluronic acid via Hyaluronic acid.
- fn1b/fn1a activates 120808656 [CD44]/120812258 [CD44].
- lamc1 group activates 120808656 [CD44]/120812258 [CD44].
- col1a1b group activates sdc4.
- fn1b/fn1a activates sdc4.
- chad activates the complex of 120831157 [ITGA2] + itgb1a/120816084 [ITGB1].
- lamc1 group activates the complex of itga3b/120828037 [ITGA3] + itgb1a/120816084 [ITGB1].
- reln activates the complex of itga3b/120828037 [ITGA3] + itgb1a/120816084 [ITGB1].
- thbs1b group (thbs1b, thbs3a, thbs2a, thbs4a, thbs4b, 120832521 [THBS1], 120819179 [THBS2S], 120823546 [THBS2S]) activates the complex of itga3b/120828037 [ITGA3] + itgb1a/120816084 [ITGB1].
- col1a1b group activates the complex of itga3b/120828037 [ITGA3] + itgb1a/120816084 [ITGB1].
- tnxba group activates the complex of itga9 + itgb1a/120816084 [ITGB1].
- col1a1b group activates the complex of itga9 + itgb1a/120816084 [ITGB1].
- lamc1 group activates the complex of itga9 + itgb1a/120816084 [ITGB1].
- tnxba group activates the complex of itgav + 120818890 [ITGB3]/120828437 [ITGB3].
- thbs1b group activates the complex of itgav + 120818890 [ITGB3]/120828437 [ITGB3].
- vtnb/vtna activates 120818890 [ITGB3]/120828437 [ITGB3].
- fn1b/fn1a activates 120818890 [ITGB3]/120828437 [ITGB3].
- vwf activates 120818890 [ITGB3]/120828437 [ITGB3].
- thbs1b group activates 120818890 [ITGB3]/120828437 [ITGB3].
- thbs1b group activates sdc4.
- tnxba group activates sdc4.
- lamc1 group activates sv2 group (sv2, sv2a, sv2ba, sv2ca, 120826594 [SV2], 120831704 [SV2]).
- fn1b/fn1a activates the complex of itga3b/120828037 [ITGA3] + itgb1a/120816084 [ITGB1].
- fn1b/fn1a activates the complex of itga4 + itgb1a/120816084 [ITGB1].
- col1a1b group activates the complex of itga10 + itgb1a/120816084 [ITGB1].
- col1a1b group activates the complex of itga11b/itga11a + itgb1a/120816084 [ITGB1].
- fn1b/fn1a activates the complex of itgav + itgb1a/120816084 [ITGB1].
- vtnb/vtna activates the complex of itgav + itgb5.
- fn1b/fn1a activates the complex of itgb6 + itgav.
- thbs1b group activates cd36.
- vwf activates the complex of gp9 + gp1bb + 120824096 [GP5].
- fn1b/fn1a activates the complex of itga5/120835484 [ITGA5] + itgb1a/120816084 [ITGB1].
- lamc1 group activates the complex of itga6a/120816619 [ITGA6] + itgb1a/120816084 [ITGB1].
- vtnb/vtna activates the complex of itgav + itgb1a/120816084 [ITGB1].
- tnxba group activates the complex of itgb6 + itgav.
- col1a1b group activates the complex of itgb8 + itgav.
- fn1b/fn1a activates the complex of itgb8 + itgav.
- lamc1 group activates the complex of itgb8 + itgav.
- lamc1 group activates dag1/120829527 [DAG1].
- agrn activates dag1/120829527 [DAG1].
- hspg2 activates dag1/120829527 [DAG1].
- lamc1 group activates the complex of itga7 + itgb1a/120816084 [ITGB1].
- fn1b/fn1a activates itga4.
- vtnb/vtna activates the complex of itgb8 + itgav.
- lamc1 group activates the complex of itgb4 + itga6a/120816619 [ITGA6].
- hmmr is linked to Hyaluronic acid via Hyaluronic acid.

[Genes]
- vwf (120809004): von Willebrand factor [K03900]
- thbs3a (120810127): thrombospondin-3a [K04659]
- 120819179: LOW QUALITY PROTEIN: thrombospondin-2-like [K04659]
- thbs2a (120820426): thrombospondin-2 isoform X1 [K04659]
- 120823546: cartilage oligomeric matrix protein [K04659]
- thbs4a (120831275): thrombospondin-4a [K04659]
- thbs4b (120831838): thrombospondin-4-B [K04659]
- lamc1 (120814288): laminin, gamma 1 [K05635]
- lamb1a (120809423): laminin, beta 1 [K05636]
- lamb1b (120818409): laminin, beta 1 [K05636]
- lama2 (120807871): laminin, alpha 1/2 [K05637]
- lama1 (120812054): laminin, alpha 1/2 [K05637]
- fn1b (120832631): fibronectin 1b isoform X1 [K05717]
- fn1a (120834004): fibronectin 1a [K05717]
- itgb1a (120811511): integrin beta-1a isoform X1 [K05719]
- 120816084: integrin beta-1-like [K05719]
- col1a1b (120819786): collagen type I alpha [K06236]
- col1a2 (120826558): collagen type I alpha [K06236]
- col1a1a (120827772): collagen type I alpha [K06236]
- 120815630: collagen alpha-5(IV) chain-like [K06237]
- 120816318: collagen alpha-4(IV) chain-like [K06237]
- col4a5 (120822433): collagen alpha-5(IV) chain [K06237]
- col4a6 (120822434): LOW QUALITY PROTEIN: collagen alpha-6(IV) chain [K06237]
- col4a3 (120827711): collagen alpha-5(IV) chain [K06237]
- col4a4 (120828200): LOW QUALITY PROTEIN: collagen alpha-4(IV) chain [K06237]
- col4a2 (120833666): collagen alpha-2(IV) chain isoform X1 [K06237]
- col4a1 (120833668): collagen alpha-1(IV) chain isoform X1 [K06237]
- 120810448: collagen alpha-6(VI) chain-like isoform X1 [K06238]
- 120810449: collagen alpha-6(VI) chain-like [K06238]
- col6a1 (120815580): collagen alpha-1(VI) chain [K06238]
- col6a2 (120816030): collagen alpha-2(VI) chain isoform X1 [K06238]
- 120833652: collagen alpha-3(VI) chain-like isoform X1 [K06238]
- 120833843: collagen alpha-2(VI) chain-like isoform X1 [K06238]
- 120815920: laminin, alpha 3/5 [K06240]
- lama5 (120828741): laminin, alpha 3/5 [K06240]
- lama4 (120807875): laminin, alpha 4 [K06241]
- lamb2l (120828880): laminin, beta 2 [K06243]
- lamb2 (120828881): laminin, beta 2 [K06243]
- 120834847: laminin, beta 3 [K06244]
- lamb4 (120809731): laminin, beta 4 [K06245]
- lamc2 (120816653): laminin, gamma 2 [K06246]
- lamc3 (120831976): laminin, gamma 3 [K06247]
- chad (120819599): chondroadherin [K06248]
- reln (120809133): reelin [K06249; EC 3.4.21.-]
- vtnb (120821786): vitronectin b isoform X1 [K06251]
- vtna (120823594): vitronectin a isoform X1 [K06251]
- tnxba (120811174): tenascin [K06252]
- tnr (120815759): tenascin [K06252]
- tnn (120816422): tenascin [K06252]
- tnc (120830728): tenascin [K06252]
- 120831560: tenascin [K06252]
- agrn (120828744): LOW QUALITY PROTEIN: agrin [K06254]
- hspg2 (120828747): basement membrane-specific heparan sulfate proteoglycan core protein isoform X1 [K06255]
- 120808656: CD44 antigen-like isoform X1 [K06256]
- 120812258: CD44 antigen-like [K06256]
- sv2 (120809615): MFS transporter, VNT family, synaptic vesicle glycoprotein 2 [K06258]
- sv2a (120811106): MFS transporter, VNT family, synaptic vesicle glycoprotein 2 [K06258]
- sv2ba (120812373): MFS transporter, VNT family, synaptic vesicle glycoprotein 2 [K06258]
- 120826594: MFS transporter, VNT family, synaptic vesicle glycoprotein 2 [K06258]
- sv2ca (120831027): MFS transporter, VNT family, synaptic vesicle glycoprotein 2 [K06258]
- 120831704: MFS transporter, VNT family, synaptic vesicle glycoprotein 2 [K06258]
- cd36 (120817348): platelet glycoprotein 4 [K06259]
- 120824096: LOW QUALITY PROTEIN: uncharacterized protein LOC120824096 [K06260]
- gp1bb (120830308): platelet glycoprotein Ib beta chain [K06262]
- gp9 (120829432): glycoprotein IX (platelet) [K06263]
- 120829527: dystroglycan 1 [K06265]
- dag1 (120835131): dystroglycan 1 [K06265]
- hmmr (120818464): hyaluronan mediated motility receptor [K06267]
- itga1 (120831961): integrin alpha-1 [K06480]
- 120831157: integrin alpha-2-like [K06481]
- itga3b (120819301): integrin alpha-3b isoform X1 [K06482]
- 120828037: integrin alpha-3-like [K06482]
- itga4 (120833714): LOW QUALITY PROTEIN: integrin alpha-4 [K06483]
- itga5 (120828845): integrin alpha-5 [K06484]
- 120835484: integrin alpha-5-like [K06484]
- 120816619: integrin alpha-6-like isoform X1 [K06485]
- itga6a (120834402): integrin alpha-6 isoform X1 [K06485]
- itgav (120833776): integrin alpha-V [K06487]
- 120818890: integrin beta-3-like [K06493]
- 120828437: integrin beta-3-like [K06493]
- itgb4 (120819821): LOW QUALITY PROTEIN: integrin beta-4 [K06525]
- itga7 (120835262): integrin alpha-7 isoform X1 [K06583]
- itga8 (120810402): integrin alpha-8 [K06584]
- itga9 (120820204): integrin alpha-9 isoform X1 [K06585]
- itga10 (120810320): integrin alpha 10 [K06586]
- itga11b (120808913): integrin alpha 11 [K06587]
- itga11a (120831564): integrin alpha 11 [K06587]
- itgb5 (120834322): integrin beta-5 [K06588]
- itgb6 (120835745): integrin beta-6 [K06589]
- itgb8 (120826510): integrin beta-8 [K06591]
- npnta (120825466): nephronectin [K06824]
- col9a1b (120820817): LOW QUALITY PROTEIN: collagen, type IX, alpha 1b [K08131]
- col9a1a (120824600): collagen, type IX, alpha 1a [K08131]
- col9a2 (120826142): collagen alpha-2(IX) chain isoform X1 [K08131]
- 120826284: collagen alpha-1(IX) chain-like isoform X1 [K08131]
- col9a3 (120828859): collagen alpha-3(IX) chain [K08131]
- sdc4 (120815456): syndecan-4 [K16338]
- thbs1b (120808162): thrombospondin-1 isoform X1 [K16857]
- 120832521: thrombospondin-1-like [K16857]
- col2a1a (120828913): collagen type II alpha [K19719]
- col2a1b (120835164): collagen type II alpha [K19719]
- frem2b (120817598): FRAS1-related extracelluar matrix protein 1/2 [K23380]
- frem1a (120822235): FRAS1-related extracelluar matrix protein 1/2 [K23380]
- frem2a (120822552): FRAS1-related extracelluar matrix protein 1/2 [K23380]
- frem1b (120824142): FRAS1-related extracelluar matrix protein 1/2 [K23380]

This pathway is ECM-receptor interaction - Gasterosteus aculeatus (three-spined stickleback).
KEGG pathway gat04512
Class: Environmental Information Processing > Signaling molecules and interaction
